Organism: Helianthus annuus
Source: MapMan bin assignment (PLAZA 5.0)

Genes assigned to this bin (3):
- HanXRQChr07g0200101
- HanXRQChr14g0447981
- HanXRQChr02g0046381

MapMan bin: Carbohydrate metabolism > oxidative pentose phosphate pathway > oxidative phase > 6-phosphogluconate dehydrogenase
Identifier: 3.9.1.3
Parent bin: Carbohydrate metabolism > oxidative pentose phosphate pathway > oxidative phase
